Galactose metabolism in Cryptosporidium parvum Iowa II

Class: Carbohydrate metabolism. Proteins placed by automatic annotation (unreviewed entries).

Member: UDP-glucose 4-epimerase (EC 5.1.3.2). Genes: cgd4_2600 (A3FQL3)
  UDP-alpha-D-glucose = UDP-alpha-D-galactose [RHEA:22168]
